Organism: Pseudorhodoplanes sinuspersici RIPI110, genome GCF_002119765.1 (Alphaproteobacteria); 5 of 11 orthologous groups of one pathway present.

- ThiD, Hydroxymethylpyrimidine/phosphomethylpyrimidine kinase (COG0351; EC 2.7.1.49;EC 2.7.4.7): CAK95_RS17845 (WP_086089132.1, 265 aa)
- ThiS, Sulfur carrier protein ThiS (COG2104): CAK95_RS01905 (WP_086086285.1, 65 aa)
- ThiE, Thiamine monophosphate synthase (COG0352; EC 2.5.1.3): CAK95_RS01915 (WP_086086287.1, 205 aa), CAK95_RS04175 (WP_086086792.1, 218 aa)
- ThiG, Thiazole synthase ThiGH, ThiG subunit (COG2022; EC 2.8.1.10): CAK95_RS01910 (WP_086086286.1, 260 aa)
- ThiL, Thiamine monophosphate kinase (COG0611; EC 2.7.4.16): CAK95_RS22460 (WP_086091585.1, 334 aa)
Not found in this genome: ThiC (COG0422), ThiI (COG0301), ThiH (COG1060), ThiM (COG2145), ThiN (COG1564), ThiR (COG1992)

Pathway or system: Thiamine biosynthesis.
